Lysine biosynthesis - Lysinibacillus macroides
KEGG pathway lmac00300
Organism: Lysinibacillus macroides (Prokaryotes > Bacteria > Bacilli > Lysinibacillus)
Projected from a reference pathway through KEGG orthologs, so not all of it need apply to this organism.
Class: Metabolism > Amino acid metabolism

Lysine biosynthesis, DAP dehydrogenase pathway, aspartate => lysine (module M00526, complete in this genome):
1. L-Aspartate => 4-Phospho-L-aspartate. ATP + L-Aspartate <=> ADP + 4-Phospho-L-aspartate (R00480, EC 2.7.2.4). Catalysed by aspartate kinase: I6G82_03415, I6G82_08905.
2. 4-Phospho-L-aspartate => L-Aspartate 4-semialdehyde. L-Aspartate 4-semialdehyde + Orthophosphate + NADP+ <=> 4-Phospho-L-aspartate + NADPH + H+ (R02291, EC 1.2.1.11). Catalysed by aspartate-semialdehyde dehydrogenase: I6G82_13040.
3. L-Aspartate 4-semialdehyde => (2S,4S)-4-Hydroxy-2,3,4,5-tetrahydrodipicolinate. L-Aspartate 4-semialdehyde + Pyruvate <=> (2S,4S)-4-Hydroxy-2,3,4,5-tetrahydrodipicolinate + H2O (R10147, EC 4.3.3.7). Catalysed by 4-hydroxy-tetrahydrodipicolinate synthase: dapA (I6G82_13035), dapA (I6G82_16150), dapA (I6G82_17355).
4. (2S,4S)-4-Hydroxy-2,3,4,5-tetrahydrodipicolinate => 2,3,4,5-Tetrahydrodipicolinate. 2,3,4,5-Tetrahydrodipicolinate + NAD+ + H2O <=> (2S,4S)-4-Hydroxy-2,3,4,5-tetrahydrodipicolinate + NADH + H+ (R04198, EC 1.17.1.8). Catalysed by 4-hydroxy-tetrahydrodipicolinate reductase: I6G82_10905. Alternatively: 2,3,4,5-Tetrahydrodipicolinate + NADP+ + H2O <=> (2S,4S)-4-Hydroxy-2,3,4,5-tetrahydrodipicolinate + NADPH + H+ (R04199, EC 1.17.1.8). Catalysed by 4-hydroxy-tetrahydrodipicolinate reductase: I6G82_10905.
5. 2,3,4,5-Tetrahydrodipicolinate => L-2-Amino-6-oxoheptanedioate. L-2-Amino-6-oxoheptanedioate <=> 2,3,4,5-Tetrahydrodipicolinate + H2O (R04336). Non-enzymatic.
6. L-2-Amino-6-oxoheptanedioate <=> meso-2,6-Diaminoheptanedioate. meso-2,6-Diaminoheptanedioate + NADP+ + H2O <=> L-2-Amino-6-oxoheptanedioate + Ammonia + NADPH + H+ (R02755, EC 1.4.1.16). Catalysed by diaminopimelate dehydrogenase: I6G82_08085.
7. meso-2,6-Diaminoheptanedioate => L-Lysine. meso-2,6-Diaminoheptanedioate <=> L-Lysine + CO2 (R00451, EC 4.1.1.20). Catalysed by diaminopimelate decarboxylase: lysA (I6G82_12205).

Lysine biosynthesis, succinyl-DAP pathway, aspartate => lysine (module M00016, partly present):
1. L-Aspartate => 4-Phospho-L-aspartate. Reaction R00480 (I6G82_03415, I6G82_08905), as in step 1 of module M00526.
2. 4-Phospho-L-aspartate => L-Aspartate 4-semialdehyde. Reaction R02291 (I6G82_13040), as in step 2 of module M00526.
3. L-Aspartate 4-semialdehyde => (2S,4S)-4-Hydroxy-2,3,4,5-tetrahydrodipicolinate. Reaction R10147 (dapA), as in step 3 of module M00526.
4. (2S,4S)-4-Hydroxy-2,3,4,5-tetrahydrodipicolinate => 2,3,4,5-Tetrahydrodipicolinate. Reaction R04198 (I6G82_10905), as in step 4 of module M00526. Alternatively: Reaction R04199 (I6G82_10905), as in step 4 of module M00526.
5. 2,3,4,5-Tetrahydrodipicolinate => N-Succinyl-2-L-amino-6-oxoheptanedioate. Reaction R04365. No gene is listed for this step.
6. N-Succinyl-2-L-amino-6-oxoheptanedioate <=> N-Succinyl-LL-2,6-diaminoheptanedioate. N-Succinyl-LL-2,6-diaminoheptanedioate + 2-Oxoglutarate <=> N-Succinyl-2-L-amino-6-oxoheptanedioate + L-Glutamate (R04475, EC 2.6.1.17). Catalysed by acetylornithine/N-succinyldiaminopimelate aminotransferase: I6G82_02345, I6G82_23055.
7. N-Succinyl-LL-2,6-diaminoheptanedioate => LL-2,6-Diaminoheptanedioate. N-Succinyl-LL-2,6-diaminoheptanedioate + H2O <=> Succinate + LL-2,6-Diaminoheptanedioate (R02734, EC 3.5.1.18). Catalysed by succinyl-diaminopimelate desuccinylase: I6G82_01900, pepV (I6G82_02190).
8. LL-2,6-Diaminoheptanedioate <=> meso-2,6-Diaminoheptanedioate. Reaction R02735. No gene is listed for this step.
9. meso-2,6-Diaminoheptanedioate => L-Lysine. Reaction R00451 (lysA), as in step 7 of module M00526.

Further reactions:
2-Oxoadipate <=> L-2-Aminoadipate. L-2-Aminoadipate + 2-Oxoglutarate <=> 2-Oxoadipate + L-Glutamate (R01939, EC 2.6.1.39). Catalysed by 2-aminoadipate transaminase: I6G82_05840.
2,3,4,5-Tetrahydrodipicolinate <=> LL-2,6-Diaminoheptanedioate. LL-2,6-Diaminoheptanedioate + 2-Oxoglutarate <=> 2,3,4,5-Tetrahydrodipicolinate + L-Glutamate + H2O (R07613, EC 2.6.1.83). Catalysed by LL-diaminopimelate aminotransferase: I6G82_07715.
meso-2,6-Diaminoheptanedioate => UDP-N-acetylmuramoyl-L-alanyl-gamma-D-glutamyl-meso-2,6-diaminopimelate. ATP + UDP-N-acetylmuramoyl-L-alanyl-D-glutamate + meso-2,6-Diaminoheptanedioate <=> ADP + Orthophosphate + UDP-N-acetylmuramoyl-L-alanyl-gamma-D-glutamyl-meso-2,6-diaminopimelate (R02788, EC 6.3.2.13). Catalysed by UDP-N-acetylmuramoyl-L-alanyl-D-glutamate--2,6-diaminopimelate ligase: I6G82_13995.
UDP-N-acetylmuramoyl-L-alanyl-gamma-D-glutamyl-meso-2,6-diaminopimelate => UDP-N-acetylmuramoyl-L-alanyl-D-glutamyl-6-carboxy-L-lysyl-D-alanyl-D-alanine. ATP + UDP-N-acetylmuramoyl-L-alanyl-gamma-D-glutamyl-meso-2,6-diaminopimelate + D-Alanyl-D-alanine <=> ADP + Orthophosphate + UDP-N-acetylmuramoyl-L-alanyl-D-glutamyl-6-carboxy-L-lysyl-D-alanyl-D-alanine (R04617, EC 6.3.2.10). Catalysed by UDP-N-acetylmuramoyl-tripeptide--D-alanyl-D-alanine ligase: I6G82_09710, I6G82_09715, I6G82_09725, I6G82_21680.
L-Homoserine <=> L-Aspartate 4-semialdehyde. L-Homoserine + NAD+ <=> L-Aspartate 4-semialdehyde + NADH + H+ (R01773, EC 1.1.1.3). Catalysed by homoserine dehydrogenase: I6G82_16505.
L-Homoserine <=> L-Aspartate 4-semialdehyde. L-Homoserine + NADP+ <=> L-Aspartate 4-semialdehyde + NADPH + H+ (R01775, EC 1.1.1.3). Catalysed by homoserine dehydrogenase: I6G82_16505.

Modules complete in this genome:
Lysine biosynthesis, DAP dehydrogenase pathway, aspartate => lysine (M00526)
